Organism: Acetobacter okinawensis. Proteins placed by automatic annotation (unreviewed entries).

Sub-pathway: protein N(6)-(lipoyl)lysine from octanoyl-[acyl-carrier-protein]
Step 1 of 2: lipoyl(octanoyl) transferase (EC 2.3.1.181). Genes: lipB (HK26_10815, A0A252BWZ1)
  octanoyl-[ACP] + L-lysyl-[protein] = N(6)-octanoyl-L-lysyl-[protein] + holo-[ACP] + H(+) [RHEA:17665]
Step 2 of 2: lipoyl synthase (EC 2.8.1.8). Genes: lipA (HK26_11350, A0A252BX06)
  [[Fe-S] cluster scaffold protein carrying a second [4Fe-4S](2+) cluster] + N(6)-octanoyl-L-lysyl-[protein] + 2 oxidized [2Fe-2S]-[ferredoxin] + 2 S-adenosyl-L-methionine + 4 H(+) = [[Fe-S] cluster scaffold protein] + N(6)-[(R)-dihydrolipoyl]-L-lysyl-[protein] + 4 Fe(3+) + 2 hydrogen sulfide + 2 5'-deoxyadenosine + 2 L-methionine + 2 reduced [2Fe-2S]-[ferredoxin] [RHEA:16585]

Pathway: protein lipoylation via endogenous pathway (protein modification) in Acetobacter okinawensis.
